# RNA biosynthesis > RNA polymerase I-dependent transcription > transcription termination factor (TTF1)

Organism: Allium sativum
Source: MapMan bin assignment (PLAZA 5.0)

Genes assigned to this bin (2):
- Asa8G03936
- Asa8G03937

Identifier: 15.2.6
Parent bin: RNA biosynthesis > RNA polymerase I-dependent transcription
